Axon guidance

Organism: Danio rerio
Source: Reactome R-DRE-422475; GO: axon guidance (GO:0007411)

Inferred computationally, by protein orthology, from the curated human pathway; names of forms and residue numbers follow that pathway's proteins.

PMID: 21326323, 31000796, 23103869, 31467195, 29226467

Part of: Nervous system development
Child pathways:
- Signaling by ROBO receptors
- Semaphorin interactions
- RET signaling
- NCAM signaling for neurite out-growth
- Netrin-1 signaling
- EPH-Ephrin signaling
- L1CAM interactions

Genes (sub-pathways included) (138): A0A0R4I9X7, A0A0R4IFE9, A0A2R8RKR5, A3QJU6, A8E7C6, E7F0P2, E7F898, E7FBR4, E7FFP7, F1Q7U0, F1QU86, F6P3V1, actb1, actb2, actr2a, actr2b, actr3, aph1b, arhgap35a, arhgef11, arhgef12a, arpc1a, arpc1b, arpc2, arpc3, arpc4l, arpc5b, cdk5, cdk5r1b, creb1b, dcc, dok1b, dok6, dpysl3, dpysl5a, dscamb, efna1b, efna2a, efna3b, efna5b, efnb1, efnb2a, efnb2b, efnb3b, ek1, epha2b, epha4a, epha4b, epha4l, epha7, ephb2b, ephb4a, erbb2, ezrb, frs2b, fynb, gap43, gdnfa, gfra1a, gfra2a, gfra3, gfra4b, git1, grb10a, grb2a, grb2b, grin1b, grin2bb, gsk3bb, hrasb, hsp90aa1.2, hsp90ab1, irs2b, kalrnb, kras, limk1a, lypla2, map2k1, map2k2a, mapk1, mapk3, mapk7, met, mmp2, mmp9, myl12.2, nck2a, nck2b, ncstn, ngef, nras, nrp1a, pak2a, pdlim7, pik3ca, pik3cb, pik3cd, pik3r1, pik3r2, pik3r3a, plcg1, plxna1b, plxna2, plxna3, plxna4, plxnb3, plxnd1, prkacab, prkacba, prkcaa, psen1, psen2, psenen, ptpra, rac1a, rap1gapa, rasa1a, rhoaa, rhoac, rhocb, rnd1b, rock2a, rps6ka5, rras, sdc2, sdcbp, sema3ab, sema3e, sema4e, sema5a, sos1, sptan1, sptbn2, src, unm_sa34860, wasla, yes1, zgc:114200